Transport, periplasmatic in Hafnia alvei BIDMC 31 (part 3 of 3)
Subsystem of AGORA2 Hafnia alvei BIDMC 31, a genome-scale metabolic model of Hafnia alvei BIDMC 31, version 2.01. It holds 459 reactions.
Reactions are grouped by the subsystem they have in other AGORA2 strains.

- Melibiose [extracellular] <=> Melibiose [periplasm]. Melibiose diffusion extracellular to periplasm, no gene assigned.
- ATP [cytoplasm] + Water [cytoplasm] + Melibiose [periplasm] => ADP [cytoplasm] + proton [cytoplasm] + Melibiose [cytoplasm] + hydrogenphosphate [cytoplasm]. melibiose transport via ABC system (import), periplasmatic, no gene assigned.
- proton [periplasm] + Melibiose [periplasm] <=> proton [cytoplasm] + Melibiose [cytoplasm]. Melibiose transport in via symport, reversible, periplasmatic, no gene assigned.
- L-methionyl-L-alanine [extracellular] <=> L-methionyl-L-alanine [periplasm]. L-methionyl-L-alanine diffusion extracellular to periplasm, no gene assigned.
- ATP [cytoplasm] + Water [cytoplasm] + L-methionyl-L-alanine [periplasm] => ADP [cytoplasm] + proton [cytoplasm] + L-methionyl-L-alanine [cytoplasm] + hydrogenphosphate [cytoplasm]. L-methionyl-L-alanine transport via ABC system, periplasmatic, no gene assigned.
- L-methionine-R-sulfoxide [extracellular] <=> L-methionine-R-sulfoxide [periplasm]. L-methionine-R-sulfoxide diffusion extracellular to periplasm, no gene assigned.
- ATP [cytoplasm] + Water [cytoplasm] + L-methionine-R-sulfoxide [periplasm] => ADP [cytoplasm] + proton [cytoplasm] + L-methionine-R-sulfoxide [cytoplasm] + hydrogenphosphate [cytoplasm]. L-methionine R-oxide transport via ABC system, periplasmatic, no gene assigned.
- L-Methionine Sulfoxide [extracellular] <=> L-Methionine Sulfoxide [periplasm]. L-Methionine Sulfoxide diffusion extracellular to periplasm, no gene assigned.
- ATP [cytoplasm] + Water [cytoplasm] + L-Methionine Sulfoxide [periplasm] => ADP [cytoplasm] + proton [cytoplasm] + L-Methionine Sulfoxide [cytoplasm] + hydrogenphosphate [cytoplasm]. L-methionine S-oxide transport via ABC system, periplasmatic, no gene assigned.
- D-Methionine [extracellular] <=> D-Methionine [periplasm]. D-Methionine diffusion extracellular to periplasm, no gene assigned.
- ATP [cytoplasm] + Water [cytoplasm] + D-Methionine [periplasm] => ADP [cytoplasm] + proton [cytoplasm] + D-Methionine [cytoplasm] + hydrogenphosphate [cytoplasm]. D-methionine transport via ABC system, periplasmatic, no gene assigned.
- L-methionine [extracellular] <=> L-methionine [periplasm]. L-methionine diffusion extracellular to periplasm, no gene assigned.
- ATP [cytoplasm] + Water [cytoplasm] + L-methionine [periplasm] => ADP [cytoplasm] + proton [cytoplasm] + L-methionine [cytoplasm] + hydrogenphosphate [cytoplasm]. L-methionine transport via ABC system, periplasmatic, no gene assigned.
- magnesium [extracellular] <=> magnesium [periplasm]. magnesium diffusion extracellular to periplasm, no gene assigned.
- ATP [cytoplasm] + Water [cytoplasm] + magnesium [periplasm] => ADP [cytoplasm] + proton [cytoplasm] + magnesium [cytoplasm] + hydrogenphosphate [cytoplasm]. magnesium transport via ABC system, periplasmatic, no gene assigned.
- magnesium [cytoplasm] <=> magnesium [periplasm]. magnesium transport in/out via permease (no H+), periplasmatic, no gene assigned.
- Mn2+ [extracellular] <=> Mn2+ [periplasm]. Mn2+ diffusion extracellular to periplasm, no gene assigned.
- ATP [cytoplasm] + Water [cytoplasm] + Mn2+ [periplasm] => ADP [cytoplasm] + proton [cytoplasm] + Mn2+ [cytoplasm] + hydrogenphosphate [cytoplasm]. manganese transport via ABC system, periplasmatic, no gene assigned.
- proton [periplasm] + Mn2+ [periplasm] => proton [cytoplasm] + Mn2+ [cytoplasm]. manganese transport in via proton symport, periplasmatic, no gene assigned.
- D-Mannitol [extracellular] <=> D-Mannitol [periplasm]. D-Mannitol diffusion extracellular to periplasm, no gene assigned.
- D-Mannitol [periplasm] + Phosphoenolpyruvate [cytoplasm] => D-Mannitol 1-phosphate [cytoplasm] + Pyruvate [cytoplasm]. mannitol transport via PEP:Pyr PTS, periplasmatic, no gene assigned.
- 3-(n-Morpholino)Propanesulfonic Acid [extracellular] <=> 3-(n-Morpholino)Propanesulfonic Acid [periplasm]. 3-(n-Morpholino)Propanesulfonic Acid diffusion extracellular to periplasm, no gene assigned.
- ATP [cytoplasm] + Water [cytoplasm] + 3-(n-Morpholino)Propanesulfonic Acid [periplasm] => ADP [cytoplasm] + proton [cytoplasm] + 3-(n-Morpholino)Propanesulfonic Acid [cytoplasm] + hydrogenphosphate [cytoplasm]. MOPS transport via ABC system, periplasmatic, no gene assigned.
- Menaquinone 7 [cytoplasm] => Menaquinone 7 [periplasm]. Menaquinone 7 secretion, periplasmatic, no gene assigned.
- Menaquinone 7 [extracellular] <=> Menaquinone 7 [periplasm]. Menaquinone 7 diffusion extracellular to periplasm, no gene assigned.
- Menaquinone 8 [extracellular] <=> Menaquinone 8 [periplasm]. Menaquinone 8 diffusion extracellular to periplasm, no gene assigned.
- methanesulfonate [extracellular] <=> methanesulfonate [periplasm]. methanesulfonate diffusion extracellular to periplasm, no gene assigned.
- ATP [cytoplasm] + Water [cytoplasm] + methanesulfonate [periplasm] => ADP [cytoplasm] + proton [cytoplasm] + methanesulfonate [cytoplasm] + hydrogenphosphate [cytoplasm]. methanesulfonate transport via ABC system (periplasm), periplasmatic, no gene assigned.
- Sodium [extracellular] <=> Sodium [periplasm]. Sodium diffusion extracellular to periplasm, no gene assigned.
- proton [periplasm] + Sodium [cytoplasm] => proton [cytoplasm] + Sodium [periplasm]. sodium transport out via proton antiport, periplasmatic, no gene assigned.
- Ammonium [periplasm] <=> Ammonium [cytoplasm]. Transport of Ammonium ion, periplasmatic, no gene assigned.
- Ammonium [extracellular] <=> Ammonium [periplasm]. Ammonium diffusion extracellular to periplasm, no gene assigned.
- nickel [extracellular] <=> nickel [periplasm]. nickel diffusion extracellular to periplasm, no gene assigned.
- ATP [cytoplasm] + Water [cytoplasm] + nickel [periplasm] => ADP [cytoplasm] + proton [cytoplasm] + nickel [cytoplasm] + hydrogenphosphate [cytoplasm]. nickel transport via ABC system, periplasmatic, no gene assigned.
- NMN [extracellular] <=> NMN [periplasm]. NMN diffusion extracellular to periplasm, no gene assigned.
- NMN [periplasm] => NMN [cytoplasm]. NMN permease, periplasmatic, no gene assigned.
- Nitrite [extracellular] <=> Nitrite [periplasm]. Nitrite diffusion extracellular to periplasm, no gene assigned.
- proton [periplasm] + Nitrite [periplasm] <=> proton [cytoplasm] + Nitrite [cytoplasm]. nitrite transport in via proton symport, reversible, periplasmatic, no gene assigned.
- Nitrate [extracellular] <=> Nitrate [periplasm]. Nitrate diffusion extracellular to periplasm, no gene assigned.
- ATP [cytoplasm] + Water [cytoplasm] + Nitrate [periplasm] => ADP [cytoplasm] + proton [cytoplasm] + Nitrate [cytoplasm] + hydrogenphosphate [cytoplasm]. nitrate transport via ABC system, periplasmatic (EC 3.6.3.26), no gene assigned.
- proton [periplasm] + Nitrate [periplasm] => proton [cytoplasm] + Nitrate [cytoplasm]. nitrate transport in via proton symport, periplasmatic, no gene assigned.
- O2 [extracellular] <=> O2 [periplasm]. O2 diffusion extracellular to periplasm, no gene assigned.
- O2 [periplasm] <=> O2 [cytoplasm]. O2 Transport (Diffusion), periplasmatic, no gene assigned.
- octadecanoate (n-C18:0) [extracellular] <=> octadecanoate (n-C18:0) [periplasm]. octadecanoate (n-C18:0) diffusion extracellular to periplasm, no gene assigned.
- proton [periplasm] + octadecanoate (n-C18:0) [periplasm] => proton [cytoplasm] + octadecanoate (n-C18:0) [cytoplasm]. Octadecanoate transport via proton symport, periplasmatic, no gene assigned.
- oxalate(2-) [cytoplasm] => oxalate(2-) [periplasm]. Oxalate secretion by diffusion, periplasmatic, no gene assigned.
- oxalate(2-) [extracellular] <=> oxalate(2-) [periplasm]. oxalate(2-) diffusion extracellular to periplasm, no gene assigned.
- Lead [extracellular] <=> Lead [periplasm]. Lead diffusion extracellular to periplasm, no gene assigned.
- ATP [cytoplasm] + Water [cytoplasm] + Lead [cytoplasm] => ADP [cytoplasm] + proton [cytoplasm] + Lead [periplasm] + hydrogenphosphate [cytoplasm]. Lead (Pb+2) ABC transporter, periplasmatic, no gene assigned.
- L-phenylalanine [extracellular] <=> L-phenylalanine [periplasm]. L-phenylalanine diffusion extracellular to periplasm, no gene assigned.
- proton [periplasm] + L-phenylalanine [periplasm] <=> proton [cytoplasm] + L-phenylalanine [cytoplasm]. L-phenylalanine reversible transport via proton symport, periplasmatic, no gene assigned.
- ATP [cytoplasm] + Water [cytoplasm] + hydrogenphosphate [periplasm] => ADP [cytoplasm] + proton [cytoplasm] + 2 hydrogenphosphate [cytoplasm]. phosphate transport via ABC system, periplasmatic, no gene assigned.
- proton [periplasm] + hydrogenphosphate [periplasm] => proton [cytoplasm] + hydrogenphosphate [cytoplasm]. PIt6b irreversible, periplasmatic, no gene assigned.
- 3 Sodium [periplasm] + hydrogenphosphate [periplasm] => 3 Sodium [cytoplasm] + hydrogenphosphate [cytoplasm]. PIt7ir, periplasmatic, no gene assigned.
- hydrogenphosphate [extracellular] <=> hydrogenphosphate [periplasm]. hydrogenphosphate diffusion extracellular to periplasm, no gene assigned.
- (R)-Pantothenate [extracellular] <=> (R)-Pantothenate [periplasm]. (R)-Pantothenate diffusion extracellular to periplasm, no gene assigned.
- Sodium [periplasm] + (R)-Pantothenate [periplasm] => Sodium [cytoplasm] + (R)-Pantothenate [cytoplasm]. Pantothenate sodium symporter, periplasmatic, no gene assigned.
- Propionate [extracellular] <=> Propionate [periplasm]. propionate diffusion extracellular to periplasm, no gene assigned.
- proton [periplasm] + Propionate [periplasm] => proton [cytoplasm] + Propionate [cytoplasm]. propionate transport in via proton symport irreversible, periplasmatic, no gene assigned.
- proton [cytoplasm] + Propionate [cytoplasm] <=> proton [periplasm] + Propionate [periplasm]. Propionate transport via proton symport reversible, periplasmatic, no gene assigned.
- Diphosphate [cytoplasm] => Diphosphate [periplasm]. Diphosphate exporter, periplasmatic, no gene assigned.
- Diphosphate [extracellular] <=> Diphosphate [periplasm]. Diphosphate diffusion extracellular to periplasm, no gene assigned.
- Phenylpropanoate [extracellular] <=> Phenylpropanoate [periplasm]. Phenylpropanoate diffusion extracellular to periplasm, no gene assigned.
- proton [periplasm] + Phenylpropanoate [periplasm] <=> proton [cytoplasm] + Phenylpropanoate [cytoplasm]. 3-phenylpropionate transport via proton symport, reversible, periplasmatic, no gene assigned.
- L-proline [extracellular] <=> L-proline [periplasm]. L-proline diffusion extracellular to periplasm, no gene assigned.
- L-proline [periplasm] <=> L-proline [cytoplasm]. Transport of Proline via Pat4, periplasmatic, no gene assigned.
- ATP [cytoplasm] + Water [cytoplasm] + L-proline [periplasm] => ADP [cytoplasm] + proton [cytoplasm] + hydrogenphosphate [cytoplasm] + L-proline [cytoplasm]. L-proline transport via ABC system, periplasmatic, no gene assigned.
- proton [periplasm] + L-proline [periplasm] => proton [cytoplasm] + L-proline [cytoplasm]. L proline transport in via proton symport, periplasmatic, no gene assigned.
- Sodium [periplasm] + L-proline [periplasm] => Sodium [cytoplasm] + L-proline [cytoplasm]. Na+/Proline-L Symporter, periplasmatic, no gene assigned.
- Putrescine [extracellular] <=> Putrescine [periplasm]. Putrescine diffusion extracellular to periplasm, no gene assigned.
- ATP [cytoplasm] + Water [cytoplasm] + Putrescine [periplasm] => ADP [cytoplasm] + proton [cytoplasm] + hydrogenphosphate [cytoplasm] + Putrescine [cytoplasm]. Putrescine-ABC transport, periplasmatic (EC 3.6.3.31), no gene assigned.
- Pyridoxamine [extracellular] <=> Pyridoxamine [periplasm]. Pyridoxamine diffusion extracellular to periplasm, no gene assigned.
- ATP [cytoplasm] + Water [cytoplasm] + Pyridoxamine [periplasm] => ADP [cytoplasm] + proton [cytoplasm] + hydrogenphosphate [cytoplasm] + Pyridoxamine [cytoplasm]. Pyridoxamine transport via ECF transporter, periplasmatic, no gene assigned.
- Pyridoxine [extracellular] <=> Pyridoxine [periplasm]. Pyridoxine diffusion extracellular to periplasm, no gene assigned.
- ATP [cytoplasm] + Water [cytoplasm] + Pyridoxine [periplasm] => ADP [cytoplasm] + proton [cytoplasm] + hydrogenphosphate [cytoplasm] + Pyridoxine [cytoplasm]. Pyridoxine transport via ECF transporter, periplasmatic, no gene assigned.
- Pyridoxal [extracellular] <=> Pyridoxal [periplasm]. Pyridoxal diffusion extracellular to periplasm, no gene assigned.
- ATP [cytoplasm] + Water [cytoplasm] + Pyridoxal [periplasm] => ADP [cytoplasm] + proton [cytoplasm] + hydrogenphosphate [cytoplasm] + Pyridoxal [cytoplasm]. Pyridoxal transport via ECF transporter, periplasmatic, no gene assigned.
- Raffinose [extracellular] <=> Raffinose [periplasm]. Raffinose diffusion extracellular to periplasm, no gene assigned.
- ATP [cytoplasm] + Water [cytoplasm] + Raffinose [periplasm] => ADP [cytoplasm] + proton [cytoplasm] + hydrogenphosphate [cytoplasm] + Raffinose [cytoplasm]. raffinose transport via ABC system (import), periplasmatic, no gene assigned.
- Riboflavin [extracellular] <=> Riboflavin [periplasm]. Riboflavin diffusion extracellular to periplasm, no gene assigned.
- proton [periplasm] + Riboflavin [periplasm] <=> proton [cytoplasm] + Riboflavin [cytoplasm]. riboflavin transport in via proton symport reversible, periplasmatic, no gene assigned.
- D-ribose [extracellular] <=> D-ribose [periplasm]. D-ribose diffusion extracellular to periplasm, no gene assigned.
- ATP [cytoplasm] + Water [cytoplasm] + D-ribose [periplasm] => ADP [cytoplasm] + proton [cytoplasm] + hydrogenphosphate [cytoplasm] + D-ribose [cytoplasm]. D-ribose transport via ABC system, periplasmatic (EC 3.6.3.17), no gene assigned.
- ATP [cytoplasm] + Water [cytoplasm] + D-ribose [cytoplasm] => ADP [cytoplasm] + proton [cytoplasm] + hydrogenphosphate [cytoplasm] + D-ribose [periplasm]. D-ribose transport out via ABC system, periplasmatic, no gene assigned.
- L-Rhamnose [extracellular] <=> L-Rhamnose [periplasm]. L-Rhamnose diffusion extracellular to periplasm, no gene assigned.
- proton [periplasm] + L-Rhamnose [periplasm] <=> proton [cytoplasm] + L-Rhamnose [cytoplasm]. L-rhamnose transport via proton symport, periplasmatic, no gene assigned.
- Salicin [extracellular] <=> Salicin [periplasm]. Salicin diffusion extracellular to periplasm, no gene assigned.
- Phosphoenolpyruvate [cytoplasm] + Salicin [periplasm] => Pyruvate [cytoplasm] + Salicin 6-phosphate [cytoplasm]. salicin transport via PEP:Pyr PTS, periplasmatic, no gene assigned.
- D-glucitol [extracellular] <=> D-glucitol [periplasm]. D-glucitol diffusion extracellular to periplasm, no gene assigned.
- Phosphoenolpyruvate [cytoplasm] + D-glucitol [periplasm] => Pyruvate [cytoplasm] + D-Sorbitol 6-phosphate [cytoplasm]. D sorbitol transport via PEPPyr PTS, periplasmatic, no gene assigned.
- D-serine [extracellular] <=> D-serine [periplasm]. D-serine diffusion extracellular to periplasm, no gene assigned.
- proton [periplasm] + D-serine [periplasm] <=> proton [cytoplasm] + D-serine [cytoplasm]. d_Serine transport via proton symport, periplasmatic, no gene assigned.
- L-serine [extracellular] <=> L-serine [periplasm]. L-serine diffusion extracellular to periplasm, no gene assigned.
- proton [periplasm] + L-serine [periplasm] <=> proton [cytoplasm] + L-serine [cytoplasm]. L-serine reversible transport via proton symport, periplasmatic, no gene assigned.
- Siroheme [extracellular] <=> Siroheme [periplasm]. Siroheme diffusion extracellular to periplasm, no gene assigned.
- ATP [cytoplasm] + Water [cytoplasm] + Siroheme [periplasm] => ADP [cytoplasm] + proton [cytoplasm] + hydrogenphosphate [cytoplasm] + Siroheme [cytoplasm]. Siroheme transport via ABC system, periplasmatic, no gene assigned.
- sulfate [extracellular] <=> sulfate [periplasm]. sulfate diffusion extracellular to periplasm, no gene assigned.
- proton [periplasm] + sulfate [periplasm] <=> proton [cytoplasm] + sulfate [cytoplasm]. sulfate transport in via proton symport, periplasmatic, no gene assigned.
- ATP [cytoplasm] + Water [cytoplasm] + sulfate [periplasm] => ADP [cytoplasm] + proton [cytoplasm] + hydrogenphosphate [cytoplasm] + sulfate [cytoplasm]. sulfate transport via ABC system, periplasmatic (EC 3.6.3.25), no gene assigned.
- Spermidine [extracellular] <=> Spermidine [periplasm]. Spermidine diffusion extracellular to periplasm, no gene assigned.
- ATP [cytoplasm] + Water [cytoplasm] + Spermidine [periplasm] => ADP [cytoplasm] + proton [cytoplasm] + hydrogenphosphate [cytoplasm] + Spermidine [cytoplasm]. spermidine transport via ABC system, periplasmatic (EC 3.6.3.31), no gene assigned.
- L-Sorbose [extracellular] <=> L-Sorbose [periplasm]. L-Sorbose diffusion extracellular to periplasm, no gene assigned.
- ATP [cytoplasm] + Water [cytoplasm] + L-Sorbose [periplasm] => ADP [cytoplasm] + proton [cytoplasm] + hydrogenphosphate [cytoplasm] + L-Sorbose [cytoplasm]. L-sorbose transport via ABC system, periplasmatic, no gene assigned.
- proton [cytoplasm] + Serotonin [cytoplasm] => proton [periplasm] + Serotonin [periplasm]. Dopamine transport out via proton symport, periplasmatic, no gene assigned.
- Serotonin [extracellular] <=> Serotonin [periplasm]. serotonin(1+) diffusion extracellular to periplasm, no gene assigned.
- Stachyose [extracellular] <=> Stachyose [periplasm]. Stachyose diffusion extracellular to periplasm, no gene assigned.
- ATP [cytoplasm] + Water [cytoplasm] + Stachyose [periplasm] => ADP [cytoplasm] + proton [cytoplasm] + hydrogenphosphate [cytoplasm] + Stachyose [cytoplasm]. stachyose transport via ABC system (import), periplasmatic, no gene assigned.
- Succinate [extracellular] <=> Succinate [periplasm]. Succinate diffusion extracellular to periplasm, no gene assigned.
- 2 proton [periplasm] + Succinate [periplasm] => 2 proton [cytoplasm] + Succinate [cytoplasm]. succinate transport via proton symport (2 H), periplasmatic, no gene assigned.
- Succinate [cytoplasm] <=> Succinate [periplasm]. Succinate transport via diffusion, periplasmatic, no gene assigned.
- 3 proton [periplasm] + Succinate [periplasm] => 3 proton [cytoplasm] + Succinate [cytoplasm]. Succintate transport via proton symport (3 H), periplasmatic, no gene assigned.
- Sucrose [extracellular] <=> Sucrose [periplasm]. Sucrose diffusion extracellular to periplasm, no gene assigned.
- Phosphoenolpyruvate [cytoplasm] + Sucrose [periplasm] => Pyruvate [cytoplasm] + Sucrose 6-phosphate [cytoplasm]. sucrose transport via PEP:Pyr PTS, periplasmatic, no gene assigned.
- sulfoacetate [extracellular] <=> sulfoacetate [periplasm]. sulfoacetate diffusion extracellular to periplasm, no gene assigned.
- ATP [cytoplasm] + Water [cytoplasm] + sulfoacetate [periplasm] => ADP [cytoplasm] + proton [cytoplasm] + hydrogenphosphate [cytoplasm] + sulfoacetate [cytoplasm]. sulfoacetate transport via ABC system, periplasmatic, no gene assigned.
- Taurine [extracellular] <=> Taurine [periplasm]. Taurine diffusion extracellular to periplasm, no gene assigned.
- ATP [cytoplasm] + Water [cytoplasm] + Taurine [periplasm] => ADP [cytoplasm] + proton [cytoplasm] + hydrogenphosphate [cytoplasm] + Taurine [cytoplasm]. taurine transport via ABC system, periplasmatic (EC 3.6.3.36), no gene assigned.
- Thiamin [extracellular] <=> Thiamin [periplasm]. Thiamin diffusion extracellular to periplasm, no gene assigned.
- ATP [cytoplasm] + Water [cytoplasm] + Thiamin [periplasm] => ADP [cytoplasm] + proton [cytoplasm] + hydrogenphosphate [cytoplasm] + Thiamin [cytoplasm]. thiamine transport via ABC system, periplasmatic, no gene assigned.
- proton [cytoplasm] + Thiamin [periplasm] <=> proton [periplasm] + Thiamin [cytoplasm]. Thiamine Transport in via Proton Antiport, periplasmatic, no gene assigned.
- L-threonine [extracellular] <=> L-threonine [periplasm]. L-threonine diffusion extracellular to periplasm, no gene assigned.
- proton [periplasm] + L-threonine [periplasm] <=> proton [cytoplasm] + L-threonine [cytoplasm]. L-threonine reversible transport via proton symport, periplasmatic, no gene assigned.
- Thymidine [extracellular] <=> Thymidine [periplasm]. Thymidine diffusion extracellular to periplasm, no gene assigned.
- proton [periplasm] + Thymidine [periplasm] <=> proton [cytoplasm] + Thymidine [cytoplasm]. Thymidine Transport in via Proton Symport Reversible, periplasmatic, no gene assigned.
- Trimethylamine N-oxide [extracellular] <=> Trimethylamine N-oxide [periplasm]. Trimethylamine N-oxide diffusion extracellular to periplasm, no gene assigned.
- trimethylamine [extracellular] <=> trimethylamine [periplasm]. trimethylamine diffusion extracellular to periplasm, no gene assigned.
- proton [periplasm] + trimethylamine [periplasm] <=> proton [cytoplasm] + trimethylamine [cytoplasm]. Trimethylamine transport via proton symport, reversible, periplasmatic, no gene assigned.
- Trehalose [extracellular] <=> Trehalose [periplasm]. Trehalose diffusion extracellular to periplasm, no gene assigned.
- Phosphoenolpyruvate [cytoplasm] + Trehalose [periplasm] => Pyruvate [cytoplasm] + alpha,alpha-Trehalose 6-phosphate [cytoplasm]. trehalose transport via PEP:Pyr PTS, periplasmatic (EC 2.7.1.69), no gene assigned.
- L-tryptophan [extracellular] <=> L-tryptophan [periplasm]. L-tryptophan diffusion extracellular to periplasm, no gene assigned.
- proton [periplasm] + L-tryptophan [periplasm] <=> proton [cytoplasm] + L-tryptophan [cytoplasm]. L-tryptophan reversible transport via proton symport, periplasmatic, no gene assigned.
- proton [cytoplasm] + Tryptamine [cytoplasm] => proton [periplasm] + Tryptamine [periplasm]. Tryptamine transport out via proton symport, periplasmatic, no gene assigned.
- Tryptamine [extracellular] <=> Tryptamine [periplasm]. Tryptamine diffusion extracellular to periplasm, no gene assigned.
- thiosulfate(2-) [extracellular] <=> thiosulfate(2-) [periplasm]. thiosulfate(2-) diffusion extracellular to periplasm, no gene assigned.
- ATP [cytoplasm] + Water [cytoplasm] + thiosulfate(2-) [periplasm] => ADP [cytoplasm] + proton [cytoplasm] + hydrogenphosphate [cytoplasm] + thiosulfate(2-) [cytoplasm]. thiosulfate transport via ABC system, periplasmatic (EC 3.6.3.25), no gene assigned.
- tetradecanoate (n-C14:0) [extracellular] <=> tetradecanoate (n-C14:0) [periplasm]. tetradecanoate (n-C14:0) diffusion extracellular to periplasm, no gene assigned.
- proton [periplasm] + tetradecanoate (n-C14:0) [periplasm] => proton [cytoplasm] + tetradecanoate (n-C14:0) [cytoplasm]. Tetradecanoate transport via proton symport, periplasmatic, no gene assigned.
- L-tyrosine [extracellular] <=> L-tyrosine [periplasm]. L-tyrosine diffusion extracellular to periplasm, no gene assigned.
- proton [periplasm] + L-tyrosine [periplasm] <=> proton [cytoplasm] + L-tyrosine [cytoplasm]. L-tyrosine reversible transport via proton symport, periplasmatic, no gene assigned.
- uracil [extracellular] <=> uracil [periplasm]. uracil diffusion extracellular to periplasm, no gene assigned.
- proton [periplasm] + uracil [periplasm] => proton [cytoplasm] + uracil [cytoplasm]. uracil transport in via proton symport, periplasmatic, no gene assigned.
- Uridine [extracellular] <=> Uridine [periplasm]. Uridine diffusion extracellular to periplasm, no gene assigned.
- proton [periplasm] + Uridine [periplasm] <=> proton [cytoplasm] + Uridine [cytoplasm]. Uridine Transport in via Proton Symport Reversible, periplasmatic, no gene assigned.
- L-valine [extracellular] <=> L-valine [periplasm]. L-valine diffusion extracellular to periplasm, no gene assigned.
- ATP [cytoplasm] + Water [cytoplasm] + L-valine [periplasm] => ADP [cytoplasm] + proton [cytoplasm] + hydrogenphosphate [cytoplasm] + L-valine [cytoplasm]. L-valine transport via ABC system, periplasmatic, no gene assigned.
- proton [periplasm] + L-valine [periplasm] <=> proton [cytoplasm] + L-valine [cytoplasm]. L-valine reversible transport via proton symport, periplasmatic, no gene assigned.
- Xanthine [extracellular] <=> Xanthine [periplasm]. Xanthine diffusion extracellular to periplasm, no gene assigned.
- proton [periplasm] + Xanthine [periplasm] => proton [cytoplasm] + Xanthine [cytoplasm]. xanthine transport in via proton symport, periplasmatic, no gene assigned.
- Xylooligosaccharide, xylotetraose [extracellular] <=> Xylooligosaccharide, xylotetraose [periplasm]. Xylooligosaccharide, xylotetraose diffusion extracellular to periplasm, no gene assigned.
- ATP [cytoplasm] + Water [cytoplasm] + Xylooligosaccharide, xylotetraose [periplasm] => ADP [cytoplasm] + proton [cytoplasm] + hydrogenphosphate [cytoplasm] + Xylooligosaccharide, xylotetraose [cytoplasm]. Xylotetraose transport via ABC system, periplasmatic, no gene assigned.
- aldehydo-D-xylose [extracellular] <=> aldehydo-D-xylose [periplasm]. aldehydo-D-xylose diffusion extracellular to periplasm, no gene assigned.
- ATP [cytoplasm] + Water [cytoplasm] + aldehydo-D-xylose [periplasm] => ADP [cytoplasm] + proton [cytoplasm] + hydrogenphosphate [cytoplasm] + aldehydo-D-xylose [cytoplasm]. D-xylose transport via ABC system, periplasmatic, no gene assigned.
- aldehydo-D-xylose [periplasm] <=> aldehydo-D-xylose [cytoplasm]. D-Xylose Reversible Transport, periplasmatic, no gene assigned.
- Zinc [extracellular] <=> Zinc [periplasm]. Zinc diffusion extracellular to periplasm, no gene assigned.
- ATP [cytoplasm] + Water [cytoplasm] + Zinc [periplasm] => ADP [cytoplasm] + proton [cytoplasm] + hydrogenphosphate [cytoplasm] + Zinc [cytoplasm]. zinc transport via ABC system, periplasmatic (EC 3.6.3.5), no gene assigned.